Organism: Vaccinium macrocarpon
Source: MapMan bin assignment (PLAZA 5.0)

Genes assigned to this bin (3):
- vmacro03317
- vmacro07407
- vmacro14350

MapMan bin: Protein biosynthesis > ribosome biogenesis > large ribosomal subunit (LSU) > LSU proteome > component RPL10a
Identifier: 17.1.2.1.10
Parent bin: Protein biosynthesis > ribosome biogenesis > large ribosomal subunit (LSU) > LSU proteome
